L-lysine biosynthesis via AAA pathway in Colletotrichum musicola

Class: Amino-acid biosynthesis. Proteins placed by automatic annotation (unreviewed entries).

Sub-pathway: L-alpha-aminoadipate from 2-oxoglutarate
Step 1 of 5: homocitrate synthase (EC 2.3.3.14). Genes: CMUS01_01354 (A0A8H6NX61)
  acetyl-CoA + 2-oxoglutarate + H2O = (2R)-homocitrate + CoA + H(+) [RHEA:12929]
Step 3 of 5: homoaconitate hydratase (EC 4.2.1.36). Genes: CMUS01_11159 (A0A8H6K029)
  (2R,3S)-homoisocitrate = cis-homoaconitate + H2O [RHEA:15485]

Sub-pathway: L-lysine from L-alpha-aminoadipate (fungal route)
Step 1 of 3: L-aminoadipate-semialdehyde dehydrogenase (EC 1.2.1.31); L-2-aminoadipate reductase (EC 1.2.1.95). Genes: CMUS01_03824 (A0A8H6NQJ8)
  (S)-2-amino-6-oxohexanoate + NADP(+) + H2O = L-2-aminoadipate + NADPH + 2 H(+) [RHEA:12304]
  (S)-2-amino-6-oxohexanoate + AMP + diphosphate + NADP(+) = L-2-aminoadipate + NADPH + ATP + H(+) [RHEA:46936]
  (S)-2-amino-6-oxohexanoate + NAD(+) + H2O = L-2-aminoadipate + NADH + 2 H(+) [RHEA:12308]
Step 3 of 3: saccharopine dehydrogenase (NAD(+), L-lysine-forming) (EC 1.5.1.7). Genes: CMUS01_01329 (A0A8H6NXE1)
  L-saccharopine + NAD(+) + H2O = L-lysine + 2-oxoglutarate + NADH + H(+) [RHEA:12440]
